Vitamin B6 metabolism - Thermoanaerobacter mathranii
KEGG pathway tmt00750
Organism: Thermoanaerobacter mathranii (Prokaryotes > Bacteria > Clostridia > Thermoanaerobacter)
Derived from the reference map by orthology, which does not show that the pathway is active here.
Class: Metabolism > Metabolism of cofactors and vitamins

## Reactions
* D-Ribose 5-phosphate + D-Glyceraldehyde 3-phosphate + L-Glutamine => Pyridoxal phosphate. D-Ribose 5-phosphate + D-Glyceraldehyde 3-phosphate + L-Glutamine <=> Pyridoxal phosphate + L-Glutamate + 3 H2O + Orthophosphate (R10089, EC 4.3.3.6). Catalysed by pyridoxal 5'-phosphate synthase pdxS subunit: Tmath_1314; pyridoxal 5'-phosphate synthase pdxT subunit: Tmath_1313.
* O-Phospho-4-hydroxy-L-threonine => 4-Hydroxy-L-threonine. O-Phospho-4-hydroxy-L-threonine + H2O <=> 4-Hydroxy-L-threonine + Orthophosphate (R05086, EC 4.2.3.1). Catalysed by threonine synthase: Tmath_2178.

## Compounds on the reference map, across all species
Pyridoxal phosphate; L-Glutamine; D-Ribose 5-phosphate; D-Glyceraldehyde 3-phosphate; Succinate semialdehyde; Pyridoxal; Glycolaldehyde; D-Erythrose 4-phosphate; Pyridoxine; Pyridoxamine; Pyridoxine phosphate; Pyridoxamine phosphate; 4-Pyridoxate; 4-Pyridoxolactone; 2-(Acetamidomethylene)succinate; 3-Hydroxy-2-methylpyridine-5-carboxylate; 4-Phospho-D-erythronate; 2-(Hydroxymethyl)-4-oxobutanoate; 3-Hydroxy-2-methylpyridine-4,5-dicarboxylate; 2-(Hydroxymethyl)-3-(acetamidomethylene)succinate; 3-Hydroxy-4-hydroxymethyl-2-methylpyridine-5-carboxylate; 2-Methyl-3-hydroxy-5-formylpyridine-4-carboxylate; Isopyridoxal; 5-Pyridoxolactone; 2-Oxo-3-hydroxy-4-phosphobutanoate; O-Phospho-4-hydroxy-L-threonine; 4-Hydroxy-L-threonine; 2-Amino-3-oxo-4-phosphonooxybutyrate; 3-Amino-2-oxopropyl phosphate

## Modules complete in this genome
* Pyridoxal phosphate biosynthesis, R5P + glyceraldehyde-3P + glutamine => pyridoxal-P (M00916)

## Related pathways
* Glycolysis / Gluconeogenesis; Pentose phosphate pathway; Glyoxylate and dicarboxylate metabolism; Butanoate metabolism; Thiamine metabolism
